Bacillus mycoides N4/130
========================

Carbohydrate-active enzymes of this genome, by CAZy family (locus or protein name [GenBank protein]).
Taxonomy ID: 1405
Lineage: cellular organisms; Bacteria; Bacillati; Bacillota; Bacilli; Caryophanales; Bacillaceae; Bacillus; Bacillus cereus group
Glycoside Hydrolases (GH) in 35 proteins; GlycosylTransferases (GT) in 58 proteins; Carbohydrate Esterases (CE) in 13 proteins; Auxiliary Activitys (AA) in 3 proteins; Carbohydrate-Binding Modules (CBM) in 18 proteins

GH1 (2): MN034_04955 [UNP82581.1]; MN034_18095 [UNP80138.1]
GH4 (1): MN034_25175 (CelF) [UNP81448.1]
GH13 (5): MN034_19375 [UNP80385.1]; MN034_05965 [UNP82772.1]; MN034_03195 (TreC) [UNP82278.1]; MN034_02135 [UNP82092.1]; MN034_16855 (AmyS) [UNP79901.1]
GH14+CBM20 (1): MN034_27095 [UNP84431.1]
GH18 (2): MN034_17870 [UNP80097.1]; MN034_17305 [UNP79989.1]
GH18+CBM2 (1): MN034_02205 [UNP82106.1]
GH18+CE4+GT2 (1): MN034_27540 [UNP84314.1]
GH23 (5): MN034_27775 [UNP84357.1]; MN034_29965 [UNP84800.1]; MN034_27915 (fragment) [UNP84628.1]; MN034_28010 [UNP84644.1]; MN034_16485 [UNP79837.1]
GH25 (3): MN034_11130 [UNP83745.1]; MN034_29045 [UNP84506.1]; MN034_17685 [UNP80062.1]
GH32 (1): MN034_03910 [UNP82391.1]
GH73 (1): MN034_08870 [UNP83317.1]
GH113 (1): MN034_15405 [UNP79639.1]
GH126 (1): MN034_25245 [UNP81462.1]
GH170 (3): MN034_04090 [UNP82425.1]; MN034_04060 [UNP82421.1]; MN034_04230 [UNP82451.1]
GHnc (3): MN034_25625 [UNP81533.1]; MN034_28755 [UNP84756.1]; MN034_09605 [UNP83457.1]
GT1 (2): MN034_10100 [UNP83553.1]; MN034_13435 [UNP79269.1]
GT2 (17): MN034_27435 [UNP84296.1]; MN034_25320 [UNP81477.1]; MN034_26450 [UNP81690.1]; MN034_04425 [UNP82489.1]; MN034_29410 [UNP84566.1]; MN034_25610 [UNP81530.1]; MN034_25485 [UNP84264.1]; MN034_26440 [UNP81688.1]; MN034_29415 [UNP84567.1]; MN034_25645 [UNP81537.1]; MN034_26465 [UNP81693.1]; MN034_06215 [UNP82822.1]; MN034_12455 [UNP83984.1]; MN034_25665 [UNP81541.1]; MN034_04430 [UNP82490.1]; MN034_08115 [UNP83181.1]; MN034_06195 [UNP82818.1]
GT2+GT2 (2): MN034_02500 [UNP82161.1]; MN034_02485 [UNP82158.1]
GT4 (13): MN034_26565 (PelG) (fragment) [UNP81713.1]; MN034_25725 [UNP84267.1]; MN034_25490 [UNP81508.1]; MN034_26410 [UNP81683.1]; MN034_25505 [UNP81511.1]; MN034_25675 [UNP81543.1]; MN034_25650 [UNP81538.1]; MN034_25680 [UNP81544.1]; MN034_25635 [UNP81535.1]; MN034_07840 (BshA) [UNP83130.1]; MN034_08120 [UNP83182.1]; MN034_23035 [UNP81077.1]; MN034_25630 [UNP81534.1]
GT5 (1): MN034_23605 (GlgA) [UNP81185.1]
GT26 (1): MN034_26405 [UNP81682.1]
GT28 (4): MN034_18850 (MurG) [UNP80283.1]; MN034_02520 [UNP82164.1]; MN034_20615 [UNP80618.1]; MN034_18025 [UNP80126.1]
GT32 (1): MN034_25655 [UNP81539.1]
GT35 (1): MN034_23600 (GlgP) [UNP81184.1]
GT51 (6): MN034_11185 [UNP83755.1]; MN034_05585 [UNP82700.1]; MN034_07905 [UNP83142.1]; MN034_26195 [UNP81641.1]; MN034_07425 [UNP83052.1]; MN034_02765 [UNP82194.1]
GT101 (1): MN034_25615 [UNP81531.1]
GT119 (5): MN034_18855 (SpovE) [UNP80284.1]; MN034_19035 [UNP80318.1]; MN034_20120 [UNP80525.1]; MN034_06190 [UNP82817.1]; MN034_05460 [UNP82675.1]
GT121 (1): MN034_08110 [UNP83180.1]
GT122 (1): MN034_25660 [UNP81540.1]
GTnc (1): MN034_29380 (PseG) [UNP84560.1]
CE4 (10): MN034_00870 (PdaB) [UNP81892.1]; MN034_02400 (PdaA) [UNP82141.1]; MN034_18320 [UNP80182.1]; MN034_25150 [UNP81443.1]; MN034_09565 [UNP83450.1]; MN034_08960 [UNP83335.1]; MN034_09615 [UNP83459.1]; MN034_17355 (PdaB) [UNP79999.1]; MN034_14085 [UNP79394.1]; MN034_14915 [UNP79551.1]
CE9 (1): MN034_19585 (NagA) [UNP84220.1]
CE14 (1): MN034_07835 (Bshb1) [UNP83129.1]
AA10 (1): MN034_13555 [UNP79292.1]
AA10+CBM5 (2): MN034_12165 [UNP83929.1]; MN034_13425 [UNP79267.1]
CBM5 (1): MN034_12095 [UNP83916.1]
CBM32 (1): MN034_27195 [UNP84446.1]
CBM34+GH13 (1): MN034_19370 [UNP80384.1]
CBM41+CBM48+GH13 (1): MN034_12535 (PulA) [UNP83998.1]
CBM48+GH13 (1): MN034_23620 (GlgB) [UNP81188.1]
CBM50 (4): MN034_21440 (ExsA) [UNP80776.1]; MN034_07545 [UNP83075.1]; MN034_21600 (SpoviD) [UNP80808.1]; MN034_07580 [UNP83081.1]
CBM50+CBM50 (2): MN034_27985 [UNP84640.1]; MN034_18105 [UNP80140.1]
CBM68+CBM48+GH13 (1): MN034_22755 (PulA) [UNP81021.1]